Organism: Afifella marina DSM 2698. Proteins placed by automatic annotation (unreviewed entries).

Member: anhydro-N-acetylmuramic acid kinase (EC 2.7.1.170). Genes: anmK (SAMN03080610_02277, A0A1G5NKI6)
  1,6-anhydro-N-acetyl-beta-muramate + ATP + H2O = N-acetyl-D-muramate 6-phosphate + ADP + H(+) [RHEA:24952]

Pathway: 1,6-anhydro-N-acetylmuramate degradation (amino-sugar metabolism) in Afifella marina DSM 2698.
